One subsystem of Haecon_GEMv07 (haecon-GEM), a genome-scale metabolic model of Haemonchus contortus: 76 reactions and 49 genes.

1. carbonate hydro-lyase (carbon-dioxide-forming)
   CO2 + H2O <-> H+ + HCO3-  (extracellular)
   Genes: V3C99_005391 or V3C99_017324
   Evidence: PMID 10938543, 11493685, 12713833, 12747791, 14640555, 17259996, 17504134, 17826101, 7011879, 7672338

2. carbonate hydro-lyase (carbon-dioxide-forming)
   CO2 + H2O <-> H+ + HCO3-  (cytosol)
   Genes: V3C99_017324

3. methanol:hydrogen-peroxide oxidoreductase
   H2O2 + methanol -> formaldehyde + 2 H2O  (cytosol)
   Genes: V3C99_007942 or V3C99_013368 or V3C99_013370 or V3C99_013371 or V3C99_015853
   Evidence: PMID 12054464

4. methanol:NAD+ oxidoreductase
   methanol + NAD+ -> formaldehyde + H+ + NADH  (cytosol)
   Genes: V3C99_015227 or V3C99_016776

5. MAR05127
   NH4+ <-> H+ + NH3  (cytosol)

6. MAR05128
   NH4+ <-> H+ + NH3  (extracellular)

7. Triphosphate phosphohydrolase
   H2O + triphosphate -> H+ + Pi + PPi  (cytosol)
   Evidence: PMID 11278456

8. diphosphate phosphohydrolase
   H2O + PPi -> H+ + 2 Pi  (nucleus)
   Genes: V3C99_010158

9. Triphosphate phosphohydrolase
   H2O + triphosphate -> H+ + Pi + PPi  (mitochondria)

10. MAR08752
   H2O2 + methanol -> formaldehyde + 2 H2O  (lysosome)
   Genes: V3C99_007942 or V3C99_015853

11. Ferredoxin:NADP+ oxidoreductase
   H+ + NADP+ + 2 reduced ferredoxin <-> NADPH + 2 oxidized ferredoxin  (mitochondria)
   Genes: V3C99_009328

12. Thioredoxin (Ubiquinone 10) Reductase (NADPH)
   H+ + NADPH + ubiquinone -> NADP+ + ubiquinol  (cytosol)
   Genes: V3C99_009732
   Evidence: PMID 12435734, 8577704, 8999974

13. Thioredoxin (Ubiquinone 10) Reductase (NADH)
   H+ + NADH + ubiquinone -> NAD+ + ubiquinol  (cytosol)
   Genes: V3C99_009732
   Evidence: PMID 12435734, 8577704, 8999974

14. Steroyl Coenzyme A, Hydrogen-Donor:Oxygen Oxidoreductase Polyunsaturated Fatty Acid Biosynthesis
   2 ferrocytochrome B5 + 2 H+ + O2 + palmitoyl-CoA -> 2 ferricytochrome B5 + 2 H2O + palmitoleoyl-CoA  (cytosol)
   Genes: V3C99_007524 or V3C99_007782
   Evidence: PMID 15907797, 17530838, 18286258

15. Steroyl Coenzyme A, Hydrogen-Donor:Oxygen Oxidoreductase Polyunsaturated Fatty Acid Biosynthesis
   2 ferrocytochrome B5 + 2 H+ + O2 + stearoyl-CoA -> 2 ferricytochrome B5 + 2 H2O + oleoyl-CoA  (cytosol)
   Genes: V3C99_007524 or V3C99_007782
   Evidence: PMID 15907797, 17530838, 18286258

16. 3, 4-Dihydroxymandelaldehyde:NAD+ Oxidoreductase Tyrosine Metabolism
   H2O + NAD+ + 3,4-dihydroxymandelaldehyde <-> 2 H+ + NADH + 3,4-dihydroxymandelate  (mitochondria)
   Genes: V3C99_016653
   Evidence: PMID 10424772, 11958479, 3466164

17. 3, 4-Dihydroxymandelaldehyde:NADP+ Oxidoreductase Tyrosine Metabolism
   H2O + NADP+ + 3,4-dihydroxymandelaldehyde -> 2 H+ + NADPH + 3,4-dihydroxymandelate  (mitochondria)
   Genes: V3C99_016653
   Evidence: PMID 11790142, 12604221

18. 3-Methoxy-4-Hydroxyphenylacetaldehyde:NAD+ Oxidoreductase Tyrosine Metabolism
   H2O + NAD+ + 3-methoxy-4-hydroxyphenylacetaldehyde <-> 2 H+ + NADH + homovanillate  (mitochondria)
   Genes: V3C99_016653
   Evidence: PMID 17379813, 18621017

19. 3-Methoxy-4-Hydroxyphenylacetaldehyde:NADP+ Oxidoreductase Tyrosine Metabolism
   H2O + NADP+ + 3-methoxy-4-hydroxyphenylacetaldehyde -> 2 H+ + NADPH + homovanillate  (mitochondria)
   Genes: V3C99_016653
   Evidence: PMID 1898068

20. 3-Methoxy-4-Hydroxyphenylglycolaldehyde:NAD+ Oxidoreductase Tyrosine Metabolism
   H2O + NAD+ + 3-methoxy-4-hydroxyphenylglycolaldehyde <-> 2 H+ + NADH + vanillylmandelate  (mitochondria)
   Genes: V3C99_016653
   Evidence: PMID 17379813, 18621017

21. 3-Methoxy-4-Hydroxyphenylglycolaldehyde:NADP+ Oxidoreductase Tyrosine Metabolism
   H2O + NADP+ + 3-methoxy-4-hydroxyphenylglycolaldehyde -> 2 H+ + NADPH + vanillylmandelate  (mitochondria)
   Genes: V3C99_016653
   Evidence: PMID 17379813, 18621017

22. Sterol O-Acyltransferase
   cholesterol + (2E)-hexadecenoyl-CoA -> cholesterol-ester-palmn + CoA  (endoplasmic reticulum)
   Genes: V3C99_004758
   Evidence: PMID 2760547, 7822296, 9242919

23. Glycerol-3-Phosphate 1-O-Acyltransferase
   sn-glycerol-3-phosphate + (2E)-hexadecenoyl-CoA -> 1-acylglycerol-3P-palmn + CoA  (cytosol)
   Genes: V3C99_017416
   Evidence: PMID 12573444, 17170135, 17389595

24. D-Galactosyl-N-Acetyl-D-Galactosaminyl- (N-Acetylneuraminyl)-D- Galactosyl-D-Glucosylceramide Galactohydrolase
   H2O + GM1 -> galactose + GM2  (extracellular)
   Genes: V3C99_016630
   Evidence: PMID 12133002, 4475632, 5810070

25. 2-Deoxyuridine 5-Diphosphate:Oxidized-Thioredoxin 2-Oxidoreductase
   dADP + H2O + oxidized thioredoxin -> ADP + thioredoxin  (mitochondria)
   Genes: (V3C99_000041 and V3C99_001910 and V3C99_014447) or (V3C99_000041 and V3C99_001910)
   Evidence: PMID 5553404, 5671058

26. 2-Deoxyuridine 5-Diphosphate:Oxidized-Thioredoxin 2-Oxidoreductase
   dGDP + H2O + oxidized thioredoxin -> GDP + thioredoxin  (mitochondria)
   Genes: (V3C99_000041 and V3C99_001910 and V3C99_014447) or (V3C99_000041 and V3C99_001910)
   Evidence: PMID 5553404, 5671058

27. Long-Chain-Acyl Coenzyme A Dehydrogenase
   gamma-linolenoyl-CoA + 4 H+ + 2 malonyl-CoA + 2 NADPH + 2 O2 -> 4 CO2 + 2 CoA + dihomo-gamma-linolenoyl-CoA + 2 H2O + 2 NADP+  (endoplasmic reticulum)

28. Dihydrolipoyl Dehydrogenase
   H+ + H2O2 + thiocyanate <-> H2O + hypothiocyanite  (extracellular)
   Genes: V3C99_015853
   Evidence: PMID 11013238, 9665099

29. Dihydrolipoyl Dehydrogenase
   H+ + H2O2 + thiocyanate <-> H2O + hypothiocyanite  (lysosome)
   Genes: V3C99_007942 or V3C99_015853
   Evidence: PMID 11013238, 9665099

30. Dihydrolipoyl Dehydrogenase
   H+ + H2O2 + thiocyanate <-> H2O + hypothiocyanite  (mitochondria)
   Genes: V3C99_000751 or V3C99_003430 or V3C99_007839
   Evidence: PMID 11013238, 9665099

31. Dihydrolipoyl Dehydrogenase
   H+ + H2O2 + thiocyanate <-> H2O + hypothiocyanite  (nucleus)
   Genes: V3C99_015853
   Evidence: PMID 11013238, 9665099

32. MAR02639
   H2O + beta-casomorphin <-> isoleucine + beta-casomorphin (1-6)  (extracellular)
   Genes: V3C99_017307
   Evidence: PMID 10969042, 11815627

33. MAR02641
   H2O + neocasomorphin <-> isoleucine + neocasomorphin (1-5)  (extracellular)
   Genes: V3C99_017307
   Evidence: PMID 10969042, 11815627

34. MAR02643
   H2O + apelin-13 <-> phenylalanine + apelin-(1-12)  (extracellular)
   Genes: V3C99_017307
   Evidence: PMID 10969042, 11384769, 11815627

35. Peroxidase
   3 H2O2 + 2 Cyanosulfurous Acid Anion -> 6 H+ + 2 H2O + 2 sulfite + 2 Cyanate  (cytosol)
   Genes: V3C99_007942
   Evidence: PMID 11013238

36. Peroxidase
   3 H2O2 + 2 Cyanosulfurous Acid Anion -> 6 H+ + 2 H2O + 2 sulfite + 2 Cyanate  (extracellular)
   Genes: V3C99_015853
   Evidence: PMID 11013238

37. Peroxidase
   3 H2O2 + 2 Cyanosulfurous Acid Anion -> 6 H+ + 2 H2O + 2 sulfite + 2 Cyanate  (lysosome)
   Genes: V3C99_007942 or V3C99_015853
   Evidence: PMID 11013238

38. Peroxidase
   3 H2O2 + 2 Cyanosulfurous Acid Anion -> 6 H+ + 2 H2O + 2 sulfite + 2 Cyanate  (nucleus)
   Genes: V3C99_015853
   Evidence: PMID 11013238

39. Thimet Oligopeptidase
   2 H2O + Dynorphin B <-> dynorphin A-(1-5) + Dynorphin B (10-13) + Dynorphin B (6-9)  (cytosol)
   Evidence: PMID 11284698, 8373360

40. 2',3'-Cyclic-Nucleotide 3'-Phosphodiesterase
   H2O + 2,3-cyclic-UMP <-> H+ + 3-UMP  (extracellular)
   Genes: V3C99_001802
   Evidence: PMID 12225906

41. MAR03039
   H+ + NADH + O2 + 8-Dehydrocholesterol -> H2O + NAD+ + 27Alpha-Hydroxy-8-Dehydrocholesterol  (cytosol)
   Evidence: PMID 11254748, 12581873

42. MAR03040
   H+ + NADH + O2 + 8-Dehydrocholesterol -> H2O + NAD+ + 27Alpha-Hydroxy-8-Dehydrocholesterol  (mitochondria)
   Genes: V3C99_012602
   Evidence: PMID 11254748, 12581873

43. Carboxypeptidase A
   H2O + kinetensin <-> leucine + kinetensin 1-8  (extracellular)
   Genes: V3C99_003985
   Evidence: PMID 1800960

44. Carboxypeptidase A
   H2O + neuromedin N <-> leucine + neuromedin N(1-4)  (extracellular)
   Genes: V3C99_003985
   Evidence: PMID 1309362

45. Glucuronosyltransferase
   UDP-glucuronate + 3-carboxy-alpha-chromanol -> UDP + alpha-CEHC-glucuronide  (endoplasmic reticulum)
   Genes: V3C99_007540
   Evidence: PMID 10191290

46. Glucuronosyltransferase
   UDP-glucuronate + gamma-carboxyethyl-hydroxychroman -> UDP + gamma-CEHC-glucuronide  (endoplasmic reticulum)
   Genes: V3C99_007540
   Evidence: PMID 10191290

47. MAR03126
   H2O + 5-Ht-Moduline <-> L-Leucyl-L-Serine + L-Alanyl-L-Leucine  (cytosol)
   Evidence: PMID 10440096

48. Peptidyl-Dipeptidase A
   H2O + N-acetyl-seryl-aspartyl-lysyl-proline <-> N-acetyl-seryl-aspartate + lysyl-proline  (extracellular)
   Genes: V3C99_017307
   Evidence: PMID 11244003

49. Quinine 3-Monooxygenase
   H+ + NADPH + O2 + Diazepam -> formaldehyde + H2O + NADP+ + Nordazepam  (cytosol)
   Evidence: PMID 9586962

50. Quinine 3-Monooxygenase
   H+ + NADPH + O2 + Diazepam -> H2O + NADP+ + formaldehyde + Nordazepam  (endoplasmic reticulum)
   Genes: V3C99_014759 or V3C99_014761
   Evidence: PMID 9586962

51. Peroxidase
   chloride + H+ + H2O2 <-> H2O + hypochlorite  (extracellular)
   Genes: V3C99_015853
   Evidence: PMID 10753880

52. Peroxidase
   H+ + nitrite + hypochlorite <-> H2O + nitryl-chloride  (extracellular)
   Genes: V3C99_015853
   Evidence: PMID 9450756

53. Peroxidase
   H+ + H2O2 + chloride <-> H2O + hypochlorite  (lysosome)
   Genes: V3C99_007942 or V3C99_015853
   Evidence: PMID 10753880

54. Peroxidase
   H+ + hypochlorite + nitrite <-> H2O + nitryl-chloride  (lysosome)
   Genes: V3C99_007942 or V3C99_015853
   Evidence: PMID 9450756

55. Peroxidase
   H+ + H2O2 + chloride <-> H2O + hypochlorite  (nucleus)
   Genes: V3C99_015853
   Evidence: PMID 10753880

56. Peroxidase
   H+ + hypochlorite + nitrite <-> H2O + nitryl-chloride  (nucleus)
   Genes: V3C99_015853
   Evidence: PMID 9450756

57. Beta-Glucuronidase
   H2O + gamma-CEHC-glucuronide <-> H+ + glucuronate + gamma-carboxyethyl-hydroxychroman  (extracellular)
   Genes: V3C99_008267
   Evidence: PMID 10191290

58. Beta-Glucuronidase
   H2O + alpha-CEHC-glucuronide <-> H+ + glucuronate + 3-carboxy-alpha-chromanol  (extracellular)
   Genes: V3C99_008267
   Evidence: PMID 10191290, 10690708, 11087858, 11818531

59. Beta-Glucuronidase
   H2O + gamma-CEHC-glucuronide <-> glucuronate + H+ + gamma-carboxyethyl-hydroxychroman  (lysosome)
   Genes: V3C99_003803
   Evidence: PMID 10191290

60. Beta-Glucuronidase
   H2O + alpha-CEHC-glucuronide <-> glucuronate + H+ + 3-carboxy-alpha-chromanol  (lysosome)
   Genes: V3C99_003803
   Evidence: PMID 10191290, 10690708, 11087858, 11818531

61. Glucuronosyltransferase
   UDP-glucuronate + 2-Hydroxyamino-3,8-Dimethylimidazo[4,5-F]Quinoxaline -> H+ + UDP + 2-Hydroxyamino-Meiqx-N2-(Beta-1-Glucosiduronyl)-2-Hydroxyamino-3,8-Dimethylimidazo[4,5-F]Quinoxaline  (cytosol)
   Genes: V3C99_007540
   Evidence: PMID 10537291

62. Glucuronosyltransferase
   UDP-glucuronate + 2-Hydroxyamino-3,8-Dimethylimidazo[4,5-F]Quinoxaline -> H+ + UDP + 2-Hydroxyamino-Meiqx-N2-(Beta-1-Glucosiduronyl)-2-Hydroxyamino-3,8-Dimethylimidazo[4,5-F]Quinoxaline  (endoplasmic reticulum)
   Genes: V3C99_007540
   Evidence: PMID 10537291

63. MAR03261
   3 DHA + 5 H+ + 5 O2- -> 3 10-peroxy-docosahexaenoate + 4 H2O  (cytosol)
   Evidence: PMID 10694406

64. MAR03914
   3-(methylthio)propionic acid <-> Methanethiol + Acrylate  (cytosol)
   Evidence: PMID 479166

65. P-Cresol Sulfate Formation from P-Cresol
   PAPS + P-Cresol -> PAP + P-Cresol Sulfate  (cytosol)
   Genes: V3C99_016452
   Evidence: PMID 19667173, 22306194

66. Indoxyl Formation from Indole
   H2O + NADP+ + Indole -> 2 H+ + NADPH + Indoxyl  (cytosol)
   Genes: V3C99_015041 or V3C99_015153
   Evidence: PMID 11808865, 12064372, 21343587

67. Indoxyl Sulfate Formation from Indoxyl
   PAPS + Indoxyl -> PAP + Indoxyl Sulfate  (cytosol)
   Genes: V3C99_016452
   Evidence: PMID 11808865, 12064372, 21343587

68. Band Membrane Protein-Methyltransferase
   SAM + Band Membrane Protein (Universal, Erythrocyte --> 2.1,3,4.1) <-> H+ + SAH + Band Membrane Protein (Methylated, Universal, Erythrocyte -> 2.1,3,4.1)  (cytosol)
   Evidence: PMID 21749716

69. Oxaloacetate Decarboxylase
   H+ + OAA -> CO2 + pyruvate  (cytosol)
   Genes: V3C99_008245
   Evidence: PMID 25575590

70. Transport of De-Fuc Form of Pa6, Lysosomal
   de-Fuc form of PA6 (wo peptide linkage) [cytosol] <-> de-Fuc form of PA6 (wo peptide linkage) [lysosome]

71. MAR10070
   oxidized dithiothreitol + 3-hydroxy-2-methyl-3-phytyl-2,3-dihydronaphthoquinone -> dithiothreitol + 2,3-epoxy-2,3-dihydro-2-methyl-3-phytyl-1,4-naphthoquinone  (cytosol)

72. MAR20110
   H+ + OAA -> CO2 + pyruvate  (mitochondria)
   Genes: V3C99_008245
   Evidence: PMID 25575590

73. MAR20111
   acetyl-CoA + glyoxalate + H2O -> CoA + malate  (mitochondria)
   Genes: V3C99_016103
   Evidence: PMID 24334609

74. MAR20014
   FADH2 + O2 -> FAD + H2O2  (peroxisome)
   Genes: V3C99_007326 or V3C99_007776 or V3C99_009513 or V3C99_009514 or V3C99_013997 or V3C99_015481 or V3C99_017320
   Evidence: PMID 30378035

75. MAR20167
   ubiquinone [mitochondria] + FMNH2 [cytosol] <-> FMN [cytosol] + ubiquinol [mitochondria]
   Genes: V3C99_003607 or V3C99_015081
   Evidence: PMID 34428349

76. MAR20168
   [protein]-N6-(lipoyl)lysine [cytosol] -> lipoamide [mitochondria]
   Genes: V3C99_001885 or V3C99_001902
   Evidence: PMID 29987032

Subsystem: Miscellaneous